Pathway: Homologous recombination - Actinoplanes friuliensis
KEGG pathway afs03440
Organism: Actinoplanes friuliensis (Prokaryotes > Bacteria > Actinomycetota > Actinoplanes)
Genes are placed on KEGG's reference pathway by orthology. The organism may not use every step.
Class: Genetic Information Processing > Replication and repair

[Genes]
* AFR_07280: single-strand binding protein [K03111]
* AFR_42825: putative single-stranded DNA-binding protein [K03111]
* recF (AFR_00020): recombination protein F [K03629]
* recO (AFR_07995): DNA repair protein RecO [K03584]
* AFR_41800: putative recombination and repair protein [K06187]
* recA (AFR_35655): recombinase A [K03553]
* AFR_10430: putative DNA polymerase I [K02335; EC 2.7.7.7]
* ruvA (AFR_31065): Holliday junction DNA helicase RuvA [K03550]
* ruvB (AFR_31060): Holliday junction DNA helicase RuvB [K03551; EC 5.6.2.4]
* AFR_31070: Holliday junction resolvase [K01159; EC 3.1.21.10]
* AFR_36580: ATP-dependent DNA helicase RecG [K03655; EC 5.6.2.4]
* dnaE (AFR_10090): DNA polymerase III subunit alpha [K02337; EC 2.7.7.7]
* AFR_00010: DNA polymerase III subunit beta [K02338; EC 2.7.7.7]
* AFR_38565: putative MerR-family transcriptional regulator [K02338; EC 2.7.7.7]
* AFR_41810: DNA polymerase III subunits gamma and tau [K02343; EC 2.7.7.7]
* AFR_07775: putative DNA polymerase III delta subunit [K02340; EC 2.7.7.7]
* AFR_01930: DNA polymerase III subunit delta' [K02341; EC 2.7.7.7]
* AFR_09740: DNA polymerase III subunit epsilon [K02342; EC 2.7.7.7]
* AFR_09470: hypothetical protein [K02342; EC 2.7.7.7]
* AFR_30570: primosomal protein N' [K04066; EC 5.6.2.4]
